Glycerol degradation via glycerol kinase pathway in Corynebacterium testudinoris

Class: Polyol metabolism. Proteins placed by automatic annotation (unreviewed entries).

Sub-pathway: sn-glycerol 3-phosphate from glycerol
Step 1 of 1: glycerol kinase (EC 2.7.1.30). Genes: glpK (CTEST_12445, A0A0G3HB27)
  glycerol + ATP = sn-glycerol 3-phosphate + ADP + H(+) [RHEA:21644]
